MapMan bin: Cell wall organisation > lignin > monolignol biosynthesis > Cyt-P450 hydroxylase scaffold protein (MSBP)
Species: Trifolium pratense
Database: MapMan bin assignment (PLAZA 5.0)
Identifier: 21.6.1.9
Parent bin: Cell wall organisation > lignin > monolignol biosynthesis

Genes assigned to this bin (5):
TPR.G10752, TPR.G14331, TPR.G31172, TPR.G33929, TPR.G39837
